TCA cycle in Kitasatospora azatica KCTC 9699
Subsystem of EMBL GEMs Kitasatospora azatica KCTC 9699, a genome-scale metabolic model of Kitasatospora azatica KCTC 9699. It holds 4 reactions and 7 genes.
The model file names no subsystems; reactions are grouped by the subsystem or pathway that their identifiers have in BiGG, VMH, KEGG or MetaCyc, so a group may be only a fragment of its pathway.

1. 2-oxoglutarate synthase (rev) (OOR3r), EC 1.2.7.3
   2-Oxoglutarate + CoA + H+ + Oxidized ferredoxin => CO2 + Succinyl-CoA + Reduced ferredoxin  (cytosol)

2. Pyruvate carboxylase (PC), EC 6.4.1.1
   ATP + Bicarbonate + Pyruvate => ADP + H+ + Oxaloacetate + Phosphate  (cytosol)
   Genes: WP_035846230.1 or WP_051970753.1

3. Pyruvate dehydrogenase (dihydrolipoamide dehydrogenase) reversible (PDHcr), EC 1.8.1.4
   NAD+ + Dihydrolipoamide => H+ + NADH + Lipoamide  (cytosol)
   Genes: WP_035844578.1 or WP_035850086.1 or WP_051970756.1 or (WP_035848421.1 and WP_035850646.1)

4. Oxoglutarate dehydrogenase (lipoamide) (AKGDa), EC 1.2.4.2
   2-Oxoglutarate + H+ + Lipoamide <=> CO2 + S Succinyldihydrolipoamide  (cytosol)